Organism: Brachypodium distachyon
Source: BrachypodiumCyc table of 20230103 (computationally predicted pathway/genome database)

Steps:
1. hν [cytosol] + 2 plastoquinone + 4 H+ [out] + 2 H2O [in] => 2 plastoquinol + 4 H+ [in] + dioxygen [in] (EC 1.10.3.9)
   enzyme: photosystem II, encoded by Bradi1g05739, Bradi1g05740, Bradi1g05742, Bradi1g05809, Bradi1g05812, Bradi1g18050, Bradi1g24132, Bradi1g25430, Bradi1g59500, Bradi1g70725, Bradi1g78076, Bradi1g78081, Bradi2g03350, Bradi2g43680, Bradi2g51480, Bradi2g52730, Bradi3g18411, Bradi3g23223, Bradi3g27286, Bradi3g40190, Bradi3g46880, Bradi4g04640, Bradi4g19720, Bradi4g27480, Bradi4g40710, Bradi5g09702, Bradi5g10967, Bradi5g16055, Bradi5g23854
2. a plastoquinol + 2 oxidized plastocyanin [in] + 2 H+ [out] => a plastoquinone + 4 H+ [in] + 2 reduced plastocyanin [in] (EC 7.1.1.6)
   enzyme: plastoquinol-plastocyanin reductase, encoded by Bradi1g05757, Bradi1g05768, Bradi1g05781, Bradi1g24980, Bradi1g39192, Bradi1g39211, Bradi2g13079, Bradi2g25073, Bradi2g41285, Bradi2g46432, Bradi3g04143, Bradi3g17187, Bradi3g20800, Bradi3g27315, Bradi3g27333
3. hν [cytosol] + a reduced plastocyanin [in] + an oxidized ferredoxin [iron-sulfur] cluster [out] => an oxidized plastocyanin [in] + a reduced ferredoxin [iron-sulfur] cluster [out] (EC 1.97.1.12)
   enzyme: photosystem I, encoded by Bradi1g05756, Bradi1g06890, Bradi1g09790, Bradi1g28330, Bradi1g39223, Bradi1g39244, Bradi2g13635, Bradi3g32100, Bradi5g09530, Bradi5g23855, Bradi5g23858, Bradi5g23859
4. NADP+ [out] + H+ [out] + 2 reduced ferredoxin [iron-sulfur] cluster [out] <=> 2 oxidized ferredoxin [iron-sulfur] cluster [out] + NADPH [out] (EC 1.18.1.2)
   no enzyme is linked to this step in the database

Genes (56): Bradi1g05739, Bradi1g05740, Bradi1g05742, Bradi1g05809, Bradi1g05812, Bradi1g18050, Bradi1g24132, Bradi1g25430, Bradi1g59500, Bradi1g70725, Bradi1g78076, Bradi1g78081, Bradi2g03350, Bradi2g43680, Bradi2g51480, Bradi2g52730, Bradi3g18411, Bradi3g23223, Bradi3g27286, Bradi3g40190, Bradi3g46880, Bradi4g04640, Bradi4g19720, Bradi4g27480, Bradi4g40710, Bradi5g09702, Bradi5g10967, Bradi5g16055, Bradi5g23854, Bradi1g05757, Bradi1g05768, Bradi1g05781, Bradi1g24980, Bradi1g39192, Bradi1g39211, Bradi2g13079, Bradi2g25073, Bradi2g41285, Bradi2g46432, Bradi3g04143, Bradi3g17187, Bradi3g20800, Bradi3g27315, Bradi3g27333, Bradi1g05756, Bradi1g06890, Bradi1g09790, Bradi1g28330, Bradi1g39223, Bradi1g39244, Bradi2g13635, Bradi3g32100, Bradi5g09530, Bradi5g23855, Bradi5g23858, Bradi5g23859

Pathway name: photosynthesis light reactions

Identifier: PWY-101
Pathway class: Electron Transfer Chains; Photosynthesis
Part of: oxygenic photosynthesis
Expected taxonomic range: Cyanobacteriota; Dictyochophyceae; Glaucocystophyceae; Chlorarachniophyceae; Raphidophyceae; Eustigmatophyceae; Dinophyceae; Chromerida; Bacillariophyta; Cryptophyta; Haptophyceae; Xanthophyceae; Chlorophyta; Euglenozoa; Rhodophyta; Phaeophyceae; Chrysophyceae; Bacteria; Viridiplantae
Evidence in the reference record: experimental

Summary (from the reference record of this pathway):
Photosynthesis is composed of two processes, the light reactions and the dark reactions. The light reactions take place in the two photosystems - photosystem I and photosystem II, where light energy is harvested and is used to power the transfer of electrons from water, via a series of electron donors and acceptors, to the final acceptor NADP+, which is reduced to NADPH. The NADPH generated by the light reactions is used for sugar synthesis in the dark reactions. The light reactions also generate a proton motive force across the thylakoid membrane, and the proton gradient is used to synthesize ATP. There are two general chemical reactions involved in the light reactions: water oxidation in photosystem II, and NADP reduction in photosystem I. Both of the photosystems are large multiprotein complexes contained within the thylakoid membranes of all types of plants, algae and cyanobacteria, and both photosystems capture the light by means of large antennae systems, consisting of chlorophylls and carotenoids. Photosystem II (PSII) utilizes solar energy for splitting water molecules, and transfers the electrons obtained from the water molecule via an electron transfer chain that ends with a plastoquinone. The excitation of the photosystem II reaction center (RC) via light absorption by chlorophylls in the antenna drives the transfer of a very high potential electron from the cluster of four chlorophylls bound to the D1- and D2-proteins (known as P680) to a pheophytin acceptor, resulting in a P680* radical. The radical transfers the electron to a firmly bound a plastoquinone (PQ) called QA, which transfers it to a second, not firmly bound PQ, called QB. When QB is fully reduced and protonated to PLASTOQUINOL-1 (PQH2) form, it diffuses from the QB-binding site into the lipid matrix of the membrane (for more information see photosystem II). The path between the two photosystems is not direct. The QB plastoquinone first transfers the electrons to a third complex, the plastoquinol--plastocyanin reductase (better known as the cytochrome b6f complex monomer), where the electrons are transferred to the protein plastocyanin. Finally plastocyanin travels to photosystem I, and delivers the electrons to one of its components, P700, which is located on the inside of the thylakoids (the lumen). photosystem I (PS I) catalyzes the light driven electron transfer from plastocyanin to a ferredoxin, which is on the stromal side of the membrane. As in photosystem II, photosystem I performs both light capturing and electron transfer. The light capturing is performed by the large antenna system that consists of 90 antenna chlorophylls and 22 carotenoids. The electron transport chain consists of six chlorophylls, two phylloquinones and three [4Fe-4S] iron-sulfur clusters. The electron transfer chain of PS I starts with P700, a heterodimer of a chlorophyll a and a chlorophyll a' (the C13 epimer of chlorophyll a). As in photosystem II, a high energy electron is removed from P700 after excitation by light, and that electron is transferred through the system. The role of the electron delivered from photosystem II by plastocyanin is to re-reduce P700. From P700 the electron is transferred stepwise to A (a chlorophyll a molecule), A0 (another chlorophyll a molecule), A1 (a phylloquinone molecule) and then through three 4Fe4S clusters, named FX, FA and FB. From the terminal 4Fe4S cluster, FB, the electron is transferred to the 2Fe2S cluster of a ferredoxin, which leaves photosystem I and transfers the electron to the ferredoxin-NADP oxidoreductase (EC 1.18.1.2), where NADP+ is finally reduced to NADPH. Under conditions of iron limitation, a flavodoxin may replace the ferredoxin [PMID 15977059]. Cyanobacterial PS I can exist in both trimeric and monomeric forms. The trimeric form has been shown to be the prominent oligomeric state at low light intensity. The monomeric unit of PSI from Synechococcus elongatus consists of 12 protein subunits, to which 127 cofactors are non-covalently bound. Some components of photosystem I and photosystem II in plants are different from those in photosynthetic microbes.
